# Cytoskeleton organisation > plastid movement

Organism: Zostera marina
Source: MapMan bin assignment (PLAZA 5.0)

Cytoskeleton organisation > plastid movement > motility factor (CHUP) (1):
Zosma06g18030

Cytoskeleton organisation > plastid movement > accessory motility factor (KAC) (1):
Zosma01g07230

Cytoskeleton organisation > plastid movement > actin filament-bundling factor (THRUMIN) (1):
- Zosma05g11990

Cytoskeleton organisation > plastid movement > actin stability factor (PMI1) (1):
- Zosma03g27850

Cytoskeleton organisation > plastid movement > actin stability co-factor (PMIR) (1):
- Zosma06g09000

Cytoskeleton organisation > plastid movement > actin filament reorganisation factor (JAC1) (1):
- Zosma03g29510

Cytoskeleton organisation > plastid movement > WEB1-PMI2 actin filament reorganisation complex (2):
- Zosma03g35060
- Zosma01g11270

Identifier: 20.5
Parent bin: Cytoskeleton organisation
Child terms with annotated genes: Cytoskeleton organisation > plastid movement > motility factor (CHUP) (1); Cytoskeleton organisation > plastid movement > accessory motility factor (KAC) (1); Cytoskeleton organisation > plastid movement > actin filament-bundling factor (THRUMIN) (1); Cytoskeleton organisation > plastid movement > actin stability factor (PMI1) (1); Cytoskeleton organisation > plastid movement > actin stability co-factor (PMIR) (1); Cytoskeleton organisation > plastid movement > actin filament reorganisation factor (JAC1) (1); Cytoskeleton organisation > plastid movement > WEB1-PMI2 actin filament reorganisation complex (2)
